L-kynurenine degradation in Kineococcus rhizosphaerae

Class: Amino-acid degradation. Proteins placed by automatic annotation (unreviewed entries).

Sub-pathway: L-alanine and anthranilate from L-kynurenine
Step 1 of 1: kynureninase (EC 3.7.1.3). Genes: CLV37_101340 (A0A2T0RAA3)
  3-hydroxy-L-kynurenine + H2O = 3-hydroxyanthranilate + L-alanine + H(+) [RHEA:25143]
  L-kynurenine + H2O = anthranilate + L-alanine + H(+) [RHEA:16813]
